# Tyrosine metabolism - Culex quinquefasciatus (southern house mosquito)
KEGG pathway cqu00350
Organism: Culex quinquefasciatus (southern house mosquito) (Eukaryotes > Animals > Insects > Diptera)
The steps and any description are KEGG's general ones. This genome's genes are matched to them by orthology.
Class: Metabolism > Amino acid metabolism

[Tyrosine degradation, tyrosine => homogentisate (module M00044, complete in this genome)]
(1) L-Tyrosine <=> 3-(4-Hydroxyphenyl)pyruvate. L-Tyrosine + 2-Oxoglutarate <=> 3-(4-Hydroxyphenyl)pyruvate + L-Glutamate (R00734, EC 2.6.1.1, 2.6.1.5). Catalysed by tyrosine aminotransferase: CpipJ_CPIJ003774; aspartate aminotransferase, cytoplasmic: CpipJ_CPIJ007651; aspartate aminotransferase, mitochondrial: CpipJ_CPIJ006613.
(2) 3-(4-Hydroxyphenyl)pyruvate => Homogentisate. 3-(4-Hydroxyphenyl)pyruvate + Oxygen <=> Homogentisate + CO2 (R02521, EC 1.13.11.27). Catalysed by 4-hydroxyphenylpyruvate dioxygenase: CpipJ_CPIJ004417.
(3) Homogentisate => 4-Maleylacetoacetate. Homogentisate + Oxygen <=> 4-Maleylacetoacetate (R02519, EC 1.13.11.5). Catalysed by homogentisate 1,2-dioxygenase: CpipJ_CPIJ000377.
(4) 4-Maleylacetoacetate <=> 4-Fumarylacetoacetate (R03181, EC 5.2.1.2). Catalysed by maleylacetoacetate isomerase: CpipJ_CPIJ009709.
(5) 4-Fumarylacetoacetate => Acetoacetate + Fumarate. Acetoacetate + Fumarate <=> 4-Fumarylacetoacetate + H2O (R01364, EC 3.7.1.2). Catalysed by fumarylacetoacetase: CpipJ_CPIJ018102.

[Catecholamine biosynthesis, tyrosine => dopamine => noradrenaline => adrenaline (module M00042, partly present)]
(1) L-Tyrosine => 3,4-Dihydroxy-L-phenylalanine. L-Tyrosine + Oxygen <=> 3,4-Dihydroxy-L-phenylalanine + H2O (R00731, EC 1.14.18.1). Catalysed by tyrosinase: CpipJ_CPIJ005078, CpipJ_CPIJ005187, CpipJ_CPIJ007275, CpipJ_CPIJ009877, CpipJ_CPIJ009878, CpipJ_CPIJ016563, CpipJ_CPIJ016564. Alternatively: Tetrahydrobiopterin + L-Tyrosine + Oxygen <=> 3,4-Dihydroxy-L-phenylalanine + Dihydrobiopterin + H2O (R01815, EC 1.14.16.2). Catalysed by tyrosine 3-monooxygenase: CpipJ_CPIJ014156.
(2) 3,4-Dihydroxy-L-phenylalanine => Dopamine. 3,4-Dihydroxy-L-phenylalanine <=> Dopamine + CO2 (R02080, EC 4.1.1.28). Catalysed by aromatic-L-amino-acid/L-tryptophan decarboxylase: CpipJ_CPIJ013307.
(3) Dopamine => L-Noradrenaline. Dopamine + 2 Ascorbate + Oxygen <=> L-Noradrenaline + 2 Monodehydroascorbate + H2O (R02535, EC 1.14.17.1). Catalysed by dopamine beta-monooxygenase: CpipJ_CPIJ019622.
(4) L-Noradrenaline => L-Adrenaline. Reaction R02533. No gene is listed for this step.

[Further reactions]
  3,4-Dihydroxy-L-phenylalanine => 3,4-Dihydroxyphenylacetaldehyde. 3,4-Dihydroxy-L-phenylalanine + Oxygen + H2O <=> 3,4-Dihydroxyphenylacetaldehyde + CO2 + Ammonia + Hydrogen peroxide (R11916, EC 4.1.1.107). Catalysed by 3,4-dihydroxyphenylacetaldehyde synthase: CpipJ_CPIJ013308.
  3,4-Dihydroxyphenylacetaldehyde => 3,4-Dihydroxyphenylacetate. 3,4-Dihydroxyphenylacetaldehyde + NAD+ + H2O <=> 3,4-Dihydroxyphenylacetate + NADH + H+ (R03300, EC 1.2.1.5). Catalysed by aldehyde dehydrogenase (NAD(P)+): CpipJ_CPIJ002285, CpipJ_CPIJ002286.
  3,4-Dihydroxyphenylacetaldehyde => 3,4-Dihydroxyphenylacetate. 3,4-Dihydroxyphenylacetaldehyde + NADP+ + H2O <=> 3,4-Dihydroxyphenylacetate + NADPH + H+ (R03302, EC 1.2.1.5). Catalysed by aldehyde dehydrogenase (NAD(P)+): CpipJ_CPIJ002285, CpipJ_CPIJ002286.
  L-Dopachrome <=> 5,6-Dihydroxyindole-2-carboxylate (R03673, EC 5.3.3.12). Catalysed by dopachrome tautomerase: CpipJ_CPIJ002393, CpipJ_CPIJ002394, CpipJ_CPIJ002395.
  5,6-Dihydroxyindole => Indole-5,6-quinone. 2 5,6-Dihydroxyindole + Oxygen <=> 2 Indole-5,6-quinone + 2 H2O (R04884, EC 1.14.18.1). Catalysed by tyrosinase: CpipJ_CPIJ005078, CpipJ_CPIJ005187, CpipJ_CPIJ007275, CpipJ_CPIJ009877, CpipJ_CPIJ009878, CpipJ_CPIJ016563, CpipJ_CPIJ016564.
  L-Tyrosine => Tyramine. L-Tyrosine <=> Tyramine + CO2 (R00736, EC 4.1.1.28). Catalysed by aromatic-L-amino-acid/L-tryptophan decarboxylase: CpipJ_CPIJ013307.
  Tyramine => 4-Hydroxyphenylacetaldehyde. Tyramine + H2O + Oxygen <=> 4-Hydroxyphenylacetaldehyde + Ammonia + Hydrogen peroxide (R02382, EC 1.4.3.4). Catalysed by monoamine oxidase: CpipJ_CPIJ017420.
  4-Hydroxyphenylacetaldehyde <=> 4-Hydroxyphenylacetate. 4-Hydroxyphenylacetaldehyde + NAD+ + H2O <=> 4-Hydroxyphenylacetate + NADH + H+ (R02695, EC 1.2.1.5). Catalysed by aldehyde dehydrogenase (NAD(P)+): CpipJ_CPIJ002285, CpipJ_CPIJ002286.
  3-Fumarylpyruvate => Pyruvate + Fumarate. 3-Fumarylpyruvate + H2O <=> Fumarate + Pyruvate (R01085, EC 3.7.1.5). Catalysed by acylpyruvate hydrolase: CpipJ_CPIJ017110.
  4-Hydroxyphenylacetaldehyde <=> 4-Hydroxyphenylacetate. 4-Hydroxyphenylacetaldehyde + NADP+ + H2O <=> 4-Hydroxyphenylacetate + NADPH + H+ (R02697, EC 1.2.1.5). Catalysed by aldehyde dehydrogenase (NAD(P)+): CpipJ_CPIJ002285, CpipJ_CPIJ002286.
  L-Tyrosine => Dopaquinone. 3,4-Dihydroxy-L-phenylalanine + L-Tyrosine + Oxygen <=> Dopaquinone + 3,4-Dihydroxy-L-phenylalanine + H2O (R02078, EC 1.14.18.1). Catalysed by tyrosinase: CpipJ_CPIJ005078, CpipJ_CPIJ005187, CpipJ_CPIJ007275, CpipJ_CPIJ009877, CpipJ_CPIJ009878, CpipJ_CPIJ016563, CpipJ_CPIJ016564.
  Dopamine => 3,4-Dihydroxyphenylacetaldehyde. Dopamine + H2O + Oxygen <=> 3,4-Dihydroxyphenylacetaldehyde + Ammonia + Hydrogen peroxide (R04300, EC 1.4.3.4). Catalysed by monoamine oxidase: CpipJ_CPIJ017420.
  3-Methoxytyramine => 3-Methoxy-4-hydroxyphenylacetaldehyde. 3-Methoxytyramine + H2O + Oxygen <=> 3-Methoxy-4-hydroxyphenylacetaldehyde + Hydrogen peroxide + Ammonia (R04890, EC 1.4.3.4). Catalysed by monoamine oxidase: CpipJ_CPIJ017420.
  3-Methoxy-4-hydroxyphenylacetaldehyde => Homovanillate. 3-Methoxy-4-hydroxyphenylacetaldehyde + NAD+ + H2O <=> Homovanillate + NADH + H+ (R04888, EC 1.2.1.5). Catalysed by aldehyde dehydrogenase (NAD(P)+): CpipJ_CPIJ002285, CpipJ_CPIJ002286.
  3-Methoxy-4-hydroxyphenylacetaldehyde => Homovanillate. 3-Methoxy-4-hydroxyphenylacetaldehyde + NADP+ + H2O <=> Homovanillate + NADPH + H+ (R04889, EC 1.2.1.5). Catalysed by aldehyde dehydrogenase (NAD(P)+): CpipJ_CPIJ002285, CpipJ_CPIJ002286.
  L-Noradrenaline => 3,4-Dihydroxymandelaldehyde. L-Noradrenaline + H2O + Oxygen <=> 3,4-Dihydroxymandelaldehyde + Ammonia + Hydrogen peroxide (R02532, EC 1.4.3.4). Catalysed by monoamine oxidase: CpipJ_CPIJ017420.
  3,4-Dihydroxymandelaldehyde <=> 3,4-Dihydroxymandelate. 3,4-Dihydroxymandelaldehyde + NAD+ + H2O <=> 3,4-Dihydroxymandelate + NADH + H+ (R04882, EC 1.2.1.5). Catalysed by aldehyde dehydrogenase (NAD(P)+): CpipJ_CPIJ002285, CpipJ_CPIJ002286.
  3,4-Dihydroxymandelaldehyde <=> 3,4-Dihydroxymandelate. 3,4-Dihydroxymandelaldehyde + NADP+ + H2O <=> 3,4-Dihydroxymandelate + NADPH + H+ (R04883, EC 1.2.1.5). Catalysed by aldehyde dehydrogenase (NAD(P)+): CpipJ_CPIJ002285, CpipJ_CPIJ002286.
  L-Normetanephrine => 3-Methoxy-4-hydroxyphenylglycolaldehyde. L-Normetanephrine + H2O + Oxygen <=> 3-Methoxy-4-hydroxyphenylglycolaldehyde + Ammonia + Hydrogen peroxide (R04893, EC 1.4.3.4). Catalysed by monoamine oxidase: CpipJ_CPIJ017420.
  3-Methoxy-4-hydroxyphenylglycolaldehyde => 3-Methoxy-4-hydroxymandelate. 3-Methoxy-4-hydroxyphenylglycolaldehyde + NAD+ + H2O <=> 3-Methoxy-4-hydroxymandelate + NADH + H+ (R04891, EC 1.2.1.5). Catalysed by aldehyde dehydrogenase (NAD(P)+): CpipJ_CPIJ002285, CpipJ_CPIJ002286.
  3-Methoxy-4-hydroxyphenylglycolaldehyde => 3-Methoxy-4-hydroxymandelate. 3-Methoxy-4-hydroxyphenylglycolaldehyde + NADP+ + H2O <=> 3-Methoxy-4-hydroxymandelate + NADPH + H+ (R04892, EC 1.2.1.5). Catalysed by aldehyde dehydrogenase (NAD(P)+): CpipJ_CPIJ002285, CpipJ_CPIJ002286.
  L-Adrenaline => 3,4-Dihydroxymandelaldehyde. L-Adrenaline + H2O + Oxygen <=> 3,4-Dihydroxymandelaldehyde + Methylamine + Hydrogen peroxide (R02919, EC 1.4.3.4). Catalysed by monoamine oxidase: CpipJ_CPIJ017420.
  L-Metanephrine => 3-Methoxy-4-hydroxyphenylglycolaldehyde. L-Metanephrine + H2O + Oxygen <=> 3-Methoxy-4-hydroxyphenylglycolaldehyde + Hydrogen peroxide + Methylamine (R04894, EC 1.4.3.4). Catalysed by monoamine oxidase: CpipJ_CPIJ017420.
  3,4-Dihydroxyphenylethyleneglycol <=> 3,4-Dihydroxymandelaldehyde. 3,4-Dihydroxyphenylethyleneglycol + NAD+ <=> 3,4-Dihydroxymandelaldehyde + NADH + H+ (R04880, EC 1.1.1.1). Catalysed by S-(hydroxymethyl)glutathione dehydrogenase / alcohol dehydrogenase: CpipJ_CPIJ008783.

[Other genes on the map]
  CpipJ_CPIJ010562: aromatic amino acid decarboxylase [K22329; EC 4.1.1.25]
  CpipJ_CPIJ010568: aromatic amino acid decarboxylase [K22329; EC 4.1.1.25]

[Compounds on the reference map, across all species]
Pyruvate; Succinate; L-Tyrosine; Fumarate; Phenol; Acetoacetate; Succinate semialdehyde; 3,4-Dihydroxy-L-phenylalanine; Tyramine; Hydroquinone; Homogentisate; L-Noradrenaline; 2,5-Dihydroxybenzoate; 4-Hydroxyphenylacetate; L-Adrenaline; 4-Coumarate; Dopaquinone; 4-Maleylacetoacetate; 3,5-Diiodo-L-tyrosine; 4-Fumarylacetoacetate; 3,4-Dihydroxyphenylacetate; 3-(4-Hydroxyphenyl)pyruvate; Maleic acid; L-Dopachrome; Thyroxine; Rosmarinate; Maleylpyruvate; N-Methyltyramine; Triiodothyronine; 3-Fumarylpyruvate; 3-Iodo-L-tyrosine; 2-Oxohept-3-enedioate; 4-Chlorophenylacetate; Dopamine; 4-Hydroxyphenylacetaldehyde; (R)-3-(4-Hydroxyphenyl)lactate; 3,4-Dihydroxyphenylacetaldehyde; 3-(3,4-Dihydroxyphenyl)pyruvate; 5-Carboxy-2-oxohept-3-enedioate; 5,6-Dihydroxyindole-2-carboxylate; 5-Carboxymethyl-2-hydroxymuconate; 3-Amino-3-(4-hydroxyphenyl)propanoate; 2-Hydroxy-5-carboxymethylmuconate semialdehyde; 4-(L-Alanin-3-yl)-2-hydroxy-cis,cis-muconate 6-semialdehyde; 5-(L-Alanin-3-yl)-2-hydroxy-cis,cis-muconate 6-semialdehyde; 4-Hydroxyphenylacetyl-CoA; 2-Hydroxy-3-(4-hydroxyphenyl)propenoate; 3,4-Dihydroxyphenylethyleneglycol; 3,4-Dihydroxymandelaldehyde; 5,6-Dihydroxyindole; Indole-5,6-quinone; 3,4-Dihydroxymandelate; 3-Methoxy-4-hydroxyphenylacetaldehyde; Homovanillate; 3-Methoxy-4-hydroxyphenylglycolaldehyde; 3-Methoxy-4-hydroxymandelate; Gentisate aldehyde; 3-Methoxytyramine; L-Metanephrine; L-Normetanephrine; 3-Hydroxyphenylacetate; 3-Methoxy-4-hydroxyphenylethyleneglycol; 4-Hydroxyphenylacetylglutamic acid; p-Hydroxyphenylacetylglycine; 2-Hydroxyhepta-2,4-dienedioate; 2-Carboxy-2,3-dihydro-5,6-dihydroxyindole; 4-Hydroxyphenylethanol; Salidroside; Stizolobate; Stizolobinate; Hordenine; 2,4-Dihydroxyhept-2-enedioate; 3,4-Dihydroxyphenylpropanoate; Cysteinyldopa; Phaeomelanin; Eumelanin; 5,6-Indolequinone-2-carboxylic acid; (R)-3-(3,4-Dihydroxyphenyl)lactate

[Modules complete in this genome]
  Tyrosine degradation, tyrosine => homogentisate (M00044)

[Related pathways]
  Citrate cycle (TCA cycle); Phenylalanine metabolism; Phenylalanine, tyrosine and tryptophan biosynthesis; Pyruvate metabolism; Butanoate metabolism
